Organism: Hordeum vulgare
Source: MapMan bin assignment (PLAZA 5.0)

Zinc metalloprotease (1):
Horvu_MOREX_3H01G091100

Zinc metalloprotease (1):
Horvu_MOREX_6H01G394200

Zinc metalloprotease (3):
Horvu_MOREX_6H01G457300, Horvu_MOREX_6H01G457800, Horvu_MOREX_5H01G081500

MapMan bin: Protein homeostasis > proteolysis > metallopeptidase activities > M48 families
Identifier: 19.4.5.5
Parent bin: Protein homeostasis > proteolysis > metallopeptidase activities
Child terms with annotated genes: Protein homeostasis > proteolysis > metallopeptidase activities > M48 families > zinc metalloprotease (PGM48) (1); Protein homeostasis > proteolysis > metallopeptidase activities > M48 families > zinc metalloprotease (STE24) (1); Protein homeostasis > proteolysis > metallopeptidase activities > M48 families > zinc metalloprotease (OMA1) (3)
